Nutrient uptake > metal homeostasis > copper
Oryza brachyantha, MapMan bin assignment (PLAZA 5.0)

Identifier: 25.4.3
Parent bin: Nutrient uptake > metal homeostasis
Child terms with annotated genes: Nutrient uptake > metal homeostasis > copper > regulation (3); Nutrient uptake > metal homeostasis > copper > uptake transport (7)

Nutrient uptake > metal homeostasis > copper > regulation (3):
LOC102699735, LOC102702285, LOC102719834

Nutrient uptake > metal homeostasis > copper > uptake transport (7):
- OB09G18270
- LOC102706073 (copper transport protein ATX1)
- OB03G28220
- LOC102717175 (copper transport protein ATX1-like)
- OB05G24970
- OB08G24330
- LOC102704027 (copper transporter 3-like)
